Organism: Methylacidimicrobium cyclopophantes. Proteins placed by automatic annotation (unreviewed entries).

Sub-pathway: isopentenyl diphosphate from 1-deoxy-D-xylulose 5-phosphate
Step 1 of 6: 1-deoxy-D-xylulose-5-phosphate reductoisomerase (EC 1.1.1.267). Genes: dxr (MAMC_00746, A0A5E6MBI8)
  2-C-methyl-D-erythritol 4-phosphate + NADP(+) = 1-deoxy-D-xylulose 5-phosphate + NADPH + H(+) [RHEA:13717]
Step 2 of 6: 2-C-methyl-D-erythritol 4-phosphate cytidylyltransferase (EC 2.7.7.60). Genes: ispD (MAMC_01686, A0A5E6MH59)
  2-C-methyl-D-erythritol 4-phosphate + CTP + H(+) = 4-CDP-2-C-methyl-D-erythritol + diphosphate [RHEA:13429]
Step 3 of 6: 4-(cytidine 5'-diphospho)-2-C-methyl-D-erythritol kinase (EC 2.7.1.148). Genes: ispE (MAMC_01978, A0A5E6MF22)
  4-CDP-2-C-methyl-D-erythritol + ATP = 4-CDP-2-C-methyl-D-erythritol 2-phosphate + ADP + H(+) [RHEA:18437]
Step 4 of 6: 2-C-methyl-D-erythritol 2,4-cyclodiphosphate synthase (EC 4.6.1.12). Genes: ispF (MAMC_01592, A0A5E6MDZ9)
  4-CDP-2-C-methyl-D-erythritol 2-phosphate = 2-C-methyl-D-erythritol 2,4-cyclic diphosphate + CMP [RHEA:23864]
Step 5 of 6: (E)-4-hydroxy-3-methylbut-2-enyl-diphosphate synthase (flavodoxin) (EC 1.17.7.3); (E)-4-hydroxy-3-methylbut-2-enyl-diphosphate synthase (ferredoxin) (EC 1.17.7.1). Genes: gcpE/ispG (MAMC_00744, A0A5E6M7Y4)
  (2E)-4-hydroxy-3-methylbut-2-enyl diphosphate + oxidized [flavodoxin] + H2O + 2 H(+) = 2-C-methyl-D-erythritol 2,4-cyclic diphosphate + reduced [flavodoxin] [RHEA:43604]
  (2E)-4-hydroxy-3-methylbut-2-enyl diphosphate + 2 oxidized [2Fe-2S]-[ferredoxin] + H2O = 2-C-methyl-D-erythritol 2,4-cyclic diphosphate + 2 reduced [2Fe-2S]-[ferredoxin] + H(+) [RHEA:26119]
Step 6 of 6: 4-hydroxy-3-methylbut-2-enyl diphosphate reductase (EC 1.17.7.4). Genes: ispH (MAMC_00646, A0A5E6MB52)
  dimethylallyl diphosphate + 2 oxidized [2Fe-2S]-[ferredoxin] + H2O = (2E)-4-hydroxy-3-methylbut-2-enyl diphosphate + 2 reduced [2Fe-2S]-[ferredoxin] + 2 H(+) [RHEA:24825]
  isopentenyl diphosphate + 2 oxidized [2Fe-2S]-[ferredoxin] + H2O = (2E)-4-hydroxy-3-methylbut-2-enyl diphosphate + 2 reduced [2Fe-2S]-[ferredoxin] + 2 H(+) [RHEA:24488]

Pathway: isopentenyl diphosphate biosynthesis via DXP pathway (isoprenoid biosynthesis) in Methylacidimicrobium cyclopophantes.
